Organism: Halarchaeum grantii. Proteins placed by automatic annotation (unreviewed entries).

Sub-pathway: UDP-alpha-D-glucuronate from UDP-alpha-D-glucose
Step 1 of 1: UDP-glucose 6-dehydrogenase (EC 1.1.1.22). Genes: GCM10009037_01790 (A0A830F8N8)
  UDP-alpha-D-glucose + 2 NAD(+) + H2O = UDP-alpha-D-glucuronate + 2 NADH + 3 H(+) [RHEA:23596]

Pathway: UDP-alpha-D-glucuronate biosynthesis (nucleotide-sugar biosynthesis) in Halarchaeum grantii.
